MapMan bin: Photosynthesis > photorespiration > glycine decarboxylase complex
Species: Carpinus fangiana
Database: MapMan bin assignment (PLAZA 5.0)
Identifier: 1.3.4
Parent bin: Photosynthesis > photorespiration
Child terms with annotated genes: Photosynthesis > photorespiration > glycine decarboxylase complex > glycine dehydrogenase component P-protein (2); Photosynthesis > photorespiration > glycine decarboxylase complex > aminomethyltransferase component T-protein (2); Photosynthesis > photorespiration > glycine decarboxylase complex > dihydrolipoyl dehydrogenase component L-protein (2); Photosynthesis > photorespiration > glycine decarboxylase complex > lipoamide-containing component H-protein (2)

Photosynthesis > photorespiration > glycine decarboxylase complex > glycine dehydrogenase component P-protein (2):
Cfa017953, Cfa026270

Photosynthesis > photorespiration > glycine decarboxylase complex > aminomethyltransferase component T-protein (2):
- Cfa000202
- Cfa026602

Photosynthesis > photorespiration > glycine decarboxylase complex > dihydrolipoyl dehydrogenase component L-protein (2):
- Cfa024911
- Cfa015697

Photosynthesis > photorespiration > glycine decarboxylase complex > lipoamide-containing component H-protein (2):
- Cfa012407
- Cfa024009
